Pathway: Mismatch repair - Phormidium sp. PBR-2020
KEGG pathway phor03430
Organism: Phormidium sp. PBR-2020 (Prokaryotes > Bacteria > Cyanobacteriota > Phormidium)
Derived from the reference map by orthology, which does not show that the pathway is active here.
Class: Genetic Information Processing > Replication and repair

DNA mismatch repair (MMR) is a highly conserved biological pathway that plays a key role in maintaining genomic stability. MMR corrects DNA mismatches generated during DNA replication, thereby preventing mutations from becoming permanent in dividing cells. MMR also suppresses homologous recombination and was recently shown to play a role in DNA damage signaling. Defects in MMR are associated with genome-wide instability, predisposition to certain types of cancer including HNPCC, resistance to certain chemotherapeutic agents, and abnormalities in meiosis and sterility in mammalian systems. The Escherichia coli MMR pathway has been extensively studied and is well characterized. In E. coli, the mismatch-activated MutS-MutL-ATP complex licenses MutH to incise the nearest unmethylated GATC sequence. UvrD and an exonuclease generate a gap. This gap is filled by pol III and DNA ligase. The GATC sites are then methylated by Dam. Several human MMR proteins have been identified based on their homology to E. coli MMR proteins. These include human homologs of MutS and MutL. Although E. coli MutS and MutL proteins are homodimers, human MutS and MutL homologs are heterodimers. The role of hemimethylated dGATC sites as a signal for strand discrimination is not conserved from E. coli to human. Human MMR is presumed to be nick-directed in vivo, and is thought to discriminate daughter and template strands using a strand-specific nick.

Genes:
mutS (JWS08_03030): DNA mismatch repair protein MutS [K03555]
JWS08_19015: endonuclease MutS2 [K07456]
mutL (JWS08_11305): DNA mismatch repair endonuclease MutL [K03572]
JWS08_02705: ATP-dependent helicase [K03657; EC 5.6.2.4]
pcrA (JWS08_11090): DNA helicase PcrA [K03657; EC 5.6.2.4]
JWS08_03790: exodeoxyribonuclease VII large subunit [K03601; EC 3.1.11.6]
xseB (JWS08_03795): exodeoxyribonuclease VII small subunit [K03602; EC 3.1.11.6]
recJ (JWS08_09145): single-stranded-DNA-specific exonuclease RecJ [K07462; EC 3.1.-.-]
recJ (JWS08_21480): single-stranded-DNA-specific exonuclease RecJ [K07462; EC 3.1.-.-]
JWS08_15775: single-stranded DNA-binding protein [K03111]
JWS08_17675: DNA polymerase III subunit alpha [K02337; EC 2.7.7.7]
JWS08_17690: trans-splicing intein-formed DNA polymerase III subunit alpha C-terminal partner DnaE-C [K02337; EC 2.7.7.7]
JWS08_18015: DNA polymerase III subunit beta [K02338; EC 2.7.7.7]
JWS08_10690: DNA polymerase III subunit gamma/tau [K02343; EC 2.7.7.7]
holA (JWS08_21610): DNA polymerase III subunit delta [K02340; EC 2.7.7.7]
JWS08_07495: DNA polymerase III subunit delta' [K02341; EC 2.7.7.7]
ligA (JWS08_12920): NAD-dependent DNA ligase LigA [K01972; EC 6.5.1.2]
JWS08_10400: DNA adenine methylase [K06223; EC 2.1.1.72]
JWS08_12830: DNA adenine methylase [K06223; EC 2.1.1.72]
JWS08_15720: Dam family site-specific DNA-(adenine-N6)-methyltransferase [K06223; EC 2.1.1.72]
